Protein lipoylation via endogenous pathway in Richelia intracellularis HH01

Class: Protein modification. Proteins placed by automatic annotation (unreviewed entries).

Sub-pathway: protein N(6)-(lipoyl)lysine from octanoyl-[acyl-carrier-protein]
Step 1 of 2: lipoyl(octanoyl) transferase (EC 2.3.1.181). Genes: lipB (RINTHH_4000, M1X2B9)
  octanoyl-[ACP] + L-lysyl-[protein] = N(6)-octanoyl-L-lysyl-[protein] + holo-[ACP] + H(+) [RHEA:17665]
Step 2 of 2: lipoyl synthase (EC 2.8.1.8). Genes: lipA (RINTHH_12920, M1WZB5), lipA (RINTHH_16060, M1X610)
  [[Fe-S] cluster scaffold protein carrying a second [4Fe-4S](2+) cluster] + N(6)-octanoyl-L-lysyl-[protein] + 2 oxidized [2Fe-2S]-[ferredoxin] + 2 S-adenosyl-L-methionine + 4 H(+) = [[Fe-S] cluster scaffold protein] + N(6)-[(R)-dihydrolipoyl]-L-lysyl-[protein] + 4 Fe(3+) + 2 hydrogen sulfide + 2 5'-deoxyadenosine + 2 L-methionine + 2 reduced [2Fe-2S]-[ferredoxin] [RHEA:16585]
